L-methionine biosynthesis via de novo pathway in Streptomyces himastatinicus ATCC 53653

Class: Amino-acid biosynthesis. Proteins placed by automatic annotation (unreviewed entries).

Sub-pathway: L-homoserine from L-aspartate
Step 1 of 3: aspartate kinase (EC 2.7.2.4). Genes: SSOG_04619 (D9WAA9)
  L-aspartate + ATP = 4-phospho-L-aspartate + ADP [RHEA:23776]
Step 2 of 3: aspartate-semialdehyde dehydrogenase (EC 1.2.1.11). Genes: asd (SSOG_04620, D9WAB0), asd (SSOG_05821, D9WRI7)
  L-aspartate 4-semialdehyde + phosphate + NADP(+) = 4-phospho-L-aspartate + NADPH + H(+) [RHEA:24284]
Step 3 of 3: homoserine dehydrogenase (EC 1.1.1.3). Genes: SSOG_02959 (D9WG29)
  L-homoserine + NAD(+) = L-aspartate 4-semialdehyde + NADH + H(+) [RHEA:15757]
  L-homoserine + NADP(+) = L-aspartate 4-semialdehyde + NADPH + H(+) [RHEA:15761]

Sub-pathway: L-methionine from L-homocysteine (MetE route)
Step 1 of 1: 5-methyltetrahydropteroyltriglutamate--homocysteine S-methyltransferase (EC 2.1.1.14). Genes: metE (SSOG_04636, D9WAC6)
  5-methyltetrahydropteroyltri-L-glutamate + L-homocysteine = tetrahydropteroyltri-L-glutamate + L-methionine [RHEA:21196]

Sub-pathway: L-methionine from L-homocysteine (MetH route)
Step 1 of 1: methionine synthase (EC 2.1.1.13). Genes: SSOG_07090 (D9WF66)
  (6S)-5-methyl-5,6,7,8-tetrahydrofolate + L-homocysteine = (6S)-5,6,7,8-tetrahydrofolate + L-methionine [RHEA:11172]
